UMP biosynthesis via de novo pathway in Urocynchramus pylzowi

Class: Pyrimidine metabolism. Proteins placed by automatic annotation (unreviewed entries).

Sub-pathway: orotate from (S)-dihydroorotate (quinone route)
Step 1 of 1: dihydroorotate dehydrogenase (quinone) (EC 1.3.5.2). Genes: Dhodh (UROPYL_R06764, A0A7K5T164)
  (S)-dihydroorotate + a quinone = orotate + a quinol [RHEA:30187]

Sub-pathway: UMP from orotate
Step 2 of 2: orotidine-5'-phosphate decarboxylase (EC 4.1.1.23); orotate phosphoribosyltransferase (EC 2.4.2.10). Genes: Umps (UROPYL_R03182, A0A7K5TJD1)
  orotidine 5'-phosphate + H(+) = UMP + CO2 [RHEA:11596]
  orotidine 5'-phosphate + diphosphate = orotate + 5-phospho-alpha-D-ribose 1-diphosphate [RHEA:10380]
